Organism: Gossypium hirsutum
Source: MapMan bin assignment (PLAZA 5.0)

Aldehyde decarbonylase component (10):
Gohir.A05G333900 Gohir.A06G157800 Gohir.A06G157900 Gohir.A06G158200 Gohir.A07G109900 Gohir.D04G072300 Gohir.D06G164016 Gohir.D06G164064 Gohir.D06G164100 Gohir.D07G113700

Aldehyde-generating component (6):
Gohir.D13G211952, Gohir.D08G097300, Gohir.A13G207500, Gohir.A08G235600, Gohir.A08G093500, Gohir.D08G256000

Electron supply module (30):
Gohir.D09G198450 Gohir.A03G105300 Gohir.A12G114500 Gohir.D11G239500 Gohir.D03G116500 Gohir.A12G247500 Gohir.D12G117800 Gohir.A08G220900 Gohir.D07G207500 Gohir.A09G204700 Gohir.A13G084232 Gohir.D11G144300 Gohir.A08G194550 Gohir.D02G089400 Gohir.D09G101700 Gohir.A09G105000 Gohir.A11G227100 Gohir.D08G212300 Gohir.A03G051200 Gohir.D12G248200 Gohir.A07G201200 Gohir.A09G204750 Gohir.D07G140300 Gohir.D09G198400 Gohir.A02G081503
Gohir.A11G138200 Gohir.A07G135400 Gohir.D13G083500 Gohir.D02G130600 Gohir.D08G237600

MapMan bin: Cell wall organisation > cutin and suberin > cuticular lipid formation > alkane-forming pathway > CER1-CER3 alkane-forming complex
Identifier: 21.9.1.7.1
Parent bin: Cell wall organisation > cutin and suberin > cuticular lipid formation > alkane-forming pathway
Child terms with annotated genes: Cell wall organisation > cutin and suberin > cuticular lipid formation > alkane-forming pathway > CER1-CER3 alkane-forming complex > aldehyde decarbonylase component CER1 (10); Cell wall organisation > cutin and suberin > cuticular lipid formation > alkane-forming pathway > CER1-CER3 alkane-forming complex > aldehyde-generating component CER3 (6); Cell wall organisation > cutin and suberin > cuticular lipid formation > alkane-forming pathway > CER1-CER3 alkane-forming complex > electron supply module (30)
